Organism: Marchantia polymorpha
Source: MapMan bin assignment (PLAZA 5.0)

Genes assigned to this bin (1):
- Mapoly0061s0107

MapMan bin: RNA biosynthesis > transcriptional regulation > Homeobox  transcription factor superfamily > transcription factor (HD-ZIP III)
Identifier: 15.5.3.2
Parent bin: RNA biosynthesis > transcriptional regulation > Homeobox  transcription factor superfamily
